Pathway: Naphthalene degradation - Aeromonas jandaei
KEGG pathway ajd00626
Organism: Aeromonas jandaei (Prokaryotes > Bacteria > other Gammaproteobacteria > Aeromonas)
Genes are placed on KEGG's reference pathway by orthology. The organism may not use every step.
Only part of this genome's gene assignments is listed here.
Class: Metabolism > Xenobiotics biodegradation and metabolism

Reactions
* 1-Hydroxymethylnaphthalene => 1-Naphthaldehyde. 1-Hydroxymethylnaphthalene + NAD+ <=> 1-Naphthaldehyde + NADH + H+ (R06917, EC 1.1.1.1). Catalysed by acetaldehyde dehydrogenase / alcohol dehydrogenase: adhE (I6H43_18685); alcohol dehydrogenase: yiaY (I6H43_03665).
* (2-Naphthyl)methanol => 2-Naphthaldehyde. (2-Naphthyl)methanol + NAD+ <=> 2-Naphthaldehyde + NADH + H+ (R06927, EC 1.1.1.1). Catalysed by acetaldehyde dehydrogenase / alcohol dehydrogenase: adhE; alcohol dehydrogenase: yiaY.
